Organism: Marchantia polymorpha
Source: MapMan bin assignment (MapMan store resource 538)

Glutamate-glyoxylate transaminase (1):
mapoly0041s0090

Serine-glyoxylate transaminase (2):
mapoly0001s0436, mapoly0066s0091

MapMan bin: Photosynthesis > photorespiration > aminotransferase activities
Identifier: 1.3.3
Parent bin: Photosynthesis > photorespiration
Child terms with annotated genes: Photosynthesis > photorespiration > aminotransferase activities > glutamate-glyoxylate transaminase (1); Photosynthesis > photorespiration > aminotransferase activities > serine-glyoxylate transaminase (2)
